Histidine metabolism in Micromonospora pallida DSM 43817
Subsystem of EMBL GEMs Micromonospora pallida DSM 43817, a genome-scale metabolic model of Micromonospora pallida DSM 43817. It holds 16 reactions and 17 genes.
The model file names no subsystems; reactions are grouped by the subsystem or pathway that their identifiers have in BiGG, VMH, KEGG or MetaCyc, so a group may be only a fragment of its pathway.

1. Allantoate amidinohydrolase  reversible (ALLTAHr), EC 3.5.3.4
   Allantoate + H2O ⇌ (-)-Ureidoglycolate + Urea  (cytosol)
   Genes: WP_091653726.1

2. Phosphoribosylpyrophosphate synthetase (PRPPS), EC 2.7.6.1
   ATP + Alpha-D-Ribose 5-phosphate ⇌ AMP + H+ + 5-Phospho-alpha-D-ribose 1-diphosphate  (cytosol)
   Genes: WP_091646937.1

3. ATP phosphoribosyltransferase (ATPPRT), EC 2.4.2.17
   ATP + 5-Phospho-alpha-D-ribose 1-diphosphate → Diphosphate + 1-(5-Phosphoribosyl)-ATP  (cytosol)
   Genes: WP_091644739.1

4. Phosphoribosyl-ATP pyrophosphatase (PRATPP), EC 3.6.1.31
   H2O + 1-(5-Phosphoribosyl)-ATP → H+ + Diphosphate + 1-(5-Phosphoribosyl)-AMP  (cytosol)
   Genes: WP_091653449.1

5. Phosphoribosyl-AMP cyclohydrolase (PRAMPC), EC 3.5.4.19
   H2O + 1-(5-Phosphoribosyl)-AMP → 1-(5-Phosphoribosyl)-5-[(5-phosphoribosylamino)methylideneamino]imidazole-4-carboxamide  (cytosol)
   Genes: WP_091638812.1

6. 1-(5-phosphoribosyl)-5-[(5-phosphoribosylamino)methylideneamino)imidazole-4-carboxamide isomerase (PRMICI), EC 5.3.1.16
   1-(5-Phosphoribosyl)-5-[(5-phosphoribosylamino)methylideneamino]imidazole-4-carboxamide ⇌ 5-[(5-phospho-1-deoxyribulos-1-ylamino)methylideneamino]-1-(5-phosphoribosyl)imidazole-4-carboxamide  (cytosol)
   Genes: WP_091638801.1

7. Imidazole-glycerol-3-phosphate synthase (IG3PS), EC 4.1.3.-
   L-Glutamine + 5-[(5-phospho-1-deoxyribulos-1-ylamino)methylideneamino]-1-(5-phosphoribosyl)imidazole-4-carboxamide → 5-Amino-1-(5-Phospho-D-ribosyl)imidazole-4-carboxamide + D-erythro-1-(Imidazol-4-yl)glycerol 3-phosphate + L-Glutamate + H+  (cytosol)

8. Imidazoleglycerol-phosphate dehydratase (IGPDH), EC 4.2.1.19
   D-erythro-1-(Imidazol-4-yl)glycerol 3-phosphate → H2O + 3-(Imidazol-4-yl)-2-oxopropyl phosphate  (cytosol)
   Genes: WP_091638798.1

9. Histidinol-phosphate transaminase (HSTPT), EC 2.6.1.9
   L-Glutamate + 3-(Imidazol-4-yl)-2-oxopropyl phosphate → 2-Oxoglutarate + L-Histidinol phosphate  (cytosol)
   Genes: WP_091649365.1 or WP_091651585.1 or WP_091652386.1

10. Histidinol-phosphatase (HISTP), EC 3.1.3.15
   H2O + L-Histidinol phosphate → L-Histidinol + Phosphate  (cytosol)
   Genes: WP_091639785.1 or WP_091646625.1

11. Histidinol dehydrogenase (HISTD), EC 1.1.1.23
   H2O + L-Histidinol + 2 Nicotinamide adenine dinucleotide → 3 H+ + L-Histidine + 2 Nicotinamide adenine dinucleotide - reduced  (cytosol)
   Genes: WP_091638797.1

12. Histidase r (HISDr), EC 4.3.1.3
   L-Histidine → Ammonium + Urocanate  (cytosol)
   Genes: WP_091646535.1

13. Urocanase (URCN), EC 4.2.1.49
   H2O + Urocanate → 4-Imidazolone-5-propanoate  (cytosol)
   Genes: WP_091646527.1

14. Imidazolonepropionase (IZPN), EC 3.5.2.7
   H2O + 4-Imidazolone-5-propanoate → H+ + N-Formimidoyl-L-glutamate  (cytosol)
   Genes: WP_091646532.1

15. FORGLUIH, EC 3.5.3.13
   2 H+ + H2O + N-Formimidoyl-L-glutamate → Ammonia + N-Formyl-L-glutamate  (cytosol)
   Genes: WP_091646530.1

16. N-Formyl-L-glutamate amidohydrolase (NFORGLUAH), EC 3.5.1.68
   H2O + N-Formyl-L-glutamate → Formate + L-Glutamate + 2 H+  (cytosol)